# Exopolysaccharide biosynthesis - Rubrivivax gelatinosus
KEGG pathway rge00543
Organism: Rubrivivax gelatinosus (Prokaryotes > Bacteria > Betaproteobacteria > Rubrivivax)
Projected from a reference pathway through KEGG orthologs, so not all of it need apply to this organism.
Class: Metabolism > Glycan biosynthesis and metabolism

Genes
RGE_05590: N-glycosyltransferase [K11936; EC 2.4.1.-]
cysE (RGE_15190): serine O-acetyltransferase CysE [K00640; EC 2.3.1.30]
cysE (RGE_20110): serine O-acetyltransferase CysE [K00640; EC 2.3.1.30]
RGE_10800: glycosyl transferase, group 1 [K13658; EC 2.4.1.251]
